AGORA2 Bifidobacterium adolescentis ERR2230053: Ubiquinone and other terpenoid-quinone biosynthesis
Organism: Bifidobacterium adolescentis ERR2230053
19 reactions and 1 gene.

1. Chorismate pyruvate lyase, EC 4.1.3.40
   chorismate → 4-hydroxybenzoate + Pyruvate  (cytosol)
   MetaNetX MNXR1161

2. Hydroxybenzoate octaprenyltransferase, EC 2.5.1.39
   4-hydroxybenzoate + all-trans-Octaprenyl diphosphate → 3-Octaprenyl-4-hydroxybenzoate + Diphosphate  (cytosol)
   MetaNetX MNXR55621

3. Octaprenyl-hydroxybenzoate decarboxylase, EC 4.1.1.-
   3-Octaprenyl-4-hydroxybenzoate + H+ → 2-Octaprenylphenol + CO2  (cytosol)
   MetaNetX MNXR3978

4. 2-Octaprenylphenol hydroxylase (anaerobic)
   2-Octaprenylphenol + 2 ATP + 3 H2O + NAD+ → 2-Octaprenyl-6-hydroxyphenol + 2 ADP + 3 H+ + NADH + 2 phosphate  (cytosol)
   MetaNetX MNXR3981

5. 2-octaprenyl-6-hydroxyphenol methylase, EC 2.1.1.222, 2.1.1.64
   2-Octaprenyl-6-hydroxyphenol + S-Adenosyl-L-methionine → 2-Octaprenyl-6-methoxyphenol + S-Adenosyl-L-homocysteine + H+  (cytosol)
   MetaNetX MNXR3953

6. 2-octaprenyl-6-methoxyphenol hydroxylase (anaerobic), EC 1.14.13.-
   2-Octaprenyl-6-methoxyphenol + 2 ATP + 3 H2O + NAD+ → 2-Octaprenyl-6-methoxy-1,4-benzoquinol + 2 ADP + 3 H+ + NADH + 2 phosphate  (cytosol)

7. 2-Octaprenyl-6-methoxy-benzoquinol methylase, EC 2.1.1.201
   2-Octaprenyl-6-methoxy-1,4-benzoquinol + S-Adenosyl-L-methionine → 2-Octaprenyl-3-methyl-6-methoxy- 1,4-benzoquinol + S-Adenosyl-L-homocysteine + H+  (cytosol)
   MetaNetX MNXR69584

8. 2-Octaprenyl-3-methyl-6-methoxy-1,4-benzoquinol hydroxylase (anaerobic), EC 1.14.13.-
   2-Octaprenyl-3-methyl-6-methoxy- 1,4-benzoquinol + 2 ATP + 3 H2O + NAD+ → 2-Octaprenyl-3-methyl-5-hydroxy-6-methoxy-1,4-benzoquinol + 2 ADP + 3 H+ + NADH + 2 phosphate  (cytosol)
   MetaNetX MNXR69587

9. 3-Dimethylubiquinonol 3-methyltransferase, EC 2.1.1.64
   2-Octaprenyl-3-methyl-5-hydroxy-6-methoxy-1,4-benzoquinol + S-Adenosyl-L-methionine → S-Adenosyl-L-homocysteine + H+ + Ubiquinol-8  (cytosol)
   MetaNetX MNXR1632

10. S-adenosylmethione:2-demthylmenaquinone methyltransferase (menaquinone 7), reversed, EC 2.1.1.163
   S-Adenosyl-L-homocysteine + H+ + Menaquinone 7 → 2-Demethylmenaquinone 7 + S-Adenosyl-L-methionine  (cytosol)
   MetaNetX MNXR81103

11. 1,4-dihydroxy-2-naphthoate polyprenyltransferase, EC 2.5.1.74
   2-Demethylmenaquinone 7 + CO2 + NADH + Diphosphate → 1,4-Dihydroxy-2-naphthoate + all-trans-Heptaprenyl diphosphate + NAD+  (cytosol)
   MetaNetX MNXR79883

12. 1,4-dihydroxy-2-naphthoate octaprenyltransferase, EC 2.5.1.74
   1,4-Dihydroxy-2-naphthoate + H+ + all-trans-Octaprenyl diphosphate → 2-Demethylmenaquinol 8 + CO2 + Diphosphate  (cytosol)
   MetaNetX MNXR55224

13. S-adenosylmethione:2-demthylmenaquinole methyltransferase (menaquinone 8), EC 2.1.1.163
   2-Demethylmenaquinol 8 + S-Adenosyl-L-methionine → S-Adenosyl-L-homocysteine + H+ + Menaquinol 8  (cytosol)
   MetaNetX MNXR710

14. 2 succinyl 6 hydroxy 2 4 cyclohexadiene 1 carboxylate synthase, EC 4.2.99.20, 2.2.1.9
   2-Oxoglutarate + H+ + Isochorismate ⇌ 2-Succinyl-6-hydroxy-2,4-cyclohexadiene-1-carboxylate + CO2 + Pyruvate  (cytosol)
   MetaNetX MNXR27537

15. O-succinylbenzoate-CoA synthase, EC 4.2.1.-
   2-Succinyl-6-hydroxy-2,4-cyclohexadiene-1-carboxylate → H2O + o-Succinylbenzoate  (cytosol)
   MetaNetX MNXR4945

16. o-succinylbenzoate-CoA ligase, EC 6.2.1.26
   ATP + CoA + o-Succinylbenzoate → AMP + Diphosphate + O-Succinylbenzoyl-CoA  (cytosol)
   MetaNetX MNXR4944

17. naphthoate synthase, EC 4.1.3.36
   O-Succinylbenzoyl-CoA → CoA + 1,4-Dihydroxy-2-naphthoate  (cytosol)
   MetaNetX MNXR3857

18. isochorismate synthase, EC 5.4.99.6
   chorismate ⇌ Isochorismate  (cytosol)
   MetaNetX MNXR3070

19. 2-succinyl-5-enolpyruvyl-6-hydroxy-3-cyclohexene-1-carboxylic-acid synthase, EC 2.2.1.9
   2-Oxoglutarate + H+ + Isochorismate → 2-Succinyl-5-enolpyruvyl-6-hydroxy-3-cyclohexene-1-carboxylate + CO2  (cytosol)
   Genes: ERR2230053.contigs.RAST.CDS.128
   MetaNetX MNXR57284